MapMan bin: Protein biosynthesis > ribosome biogenesis > large ribosomal subunit (LSU) > LSU proteome > component RPL35a
Species: Brassica oleracea
Database: MapMan bin assignment (PLAZA 5.0)
Identifier: 17.1.2.1.36
Parent bin: Protein biosynthesis > ribosome biogenesis > large ribosomal subunit (LSU) > LSU proteome

Genes assigned to this bin (5):
BolC4t25139H, BolC2t09210H, BolC6t39874H, BolC8t50729H, BolC6t38458H
